A KEGG organism pathway
Organism: Physcomitrium patens (spreading earthmoss) (Eukaryotes > Plants > other Land plants > Mosses)
The steps and any description are KEGG's general ones. This genome's genes are matched to them by orthology.

[Interactions and regulation (reference wiring, genes placed by orthology)]
- 112278081 [MPK4]/112289634 [MPK4] activates 112277387 [MKS1]/112283017 [MKS1] by phosphorylation.
- 112277387 [MKS1]/112283017 [MKS1] activates 112280333 [WRKY33].
- 112280080 [TMEM222]/112294890 [TMEM222] activates 112280551 [ETR] group (112280551 [ETR], 112278353 [ETR], 112281468 [ETR], 112281469 [ETR], 112280354 [ETR], 112287835 [ETR], 112290544 [ETR], 112293562 [ETR]).
- 112280551 [ETR] group activates 112289529 [CTR1].
- 112289529 [CTR1] inhibits 112276705 [MKK9]/112286134 [MKK9] by phosphorylation.
- 112275192 [MKK3]/112295467 [MKK3] activates 112284802 [MPK1_2]/112288821 [MPK1_2] by phosphorylation.
- 112284802 [MPK1_2]/112288821 [MPK1_2] indirectly induces expression of 112277260 [PR1] group (112277260 [PR1], 112277264 [PR1], 112282304 [PR1], 112294013 [PR1], 112295138 [PR1], 112295046 [PR1]).
- 112281527 [EBF1_2]/112290034 [EBF1_2] inhibits 112284845 [EIN3]/112288792 [EIN3] by ubiquitination.
- 112279918 [MYC2] group (112279918 [MYC2], 112279920 [MYC2], 112288376 [MYC2], 112290701 [MYC2]) represses expression of 112276470 [CHIB] group (112276470 [CHIB], 112283224 [CHIB], 112285454 [CHIB], 112293014 [CHIB]).
- 112278016 [PYL] group (112278016 [PYL], 112287042 [PYL], 112290496 [PYL], 112284842 [PYL]) inhibits 112284218 [PP2C]/112288133 [PP2C].
- 112284218 [PP2C]/112288133 [PP2C] inhibits 112282413 [SNRK2] group (112282413 [SNRK2], 112282596 [SNRK2], 112283749 [SNRK2], 112284037 [SNRK2]) by dephosphorylation.
- 112283560 [EPF1_2] activates 112274326 [ER] group (112274326 [ER], 112273920 [ER], 112274863 [ER], 112272826 [ER], 112295578 [ER]).
- 112274326 [ER] group activates 112273482 [YDA] group (112273482 [YDA], 112275511 [YDA], 112281955 [YDA], 112276971 [YDA], 112285752 [YDA]).

[Genes]
- 112280767: LRR receptor-like serine/threonine-protein kinase FLS2 isoform X1 [K13420; EC 2.7.11.1]
- 112278081: mitogen-activated protein kinase 4a [K20600; EC 2.7.11.24]
- 112289634: mitogen-activated protein kinase 4b [K20600; EC 2.7.11.24]
- 112277387: uncharacterized protein LOC112277387 [K20725]
- 112283017: uncharacterized protein LOC112283017 [K20725]
- 112280333: probable WRKY transcription factor 58 [K13424]
- 112277260: pathogenesis-related protein PRB1-2-like [K13449]
- 112277264: pathogenesis-related protein PRB1-2-like [K13449]
- 112282304: pathogenesis-related protein 1A-like [K13449]
- 112294013: pathogenesis-related protein PRB1-3-like [K13449]
- 112295138: pathogenesis-related protein 1-like [K13449]
- 112295046: pathogenesis-related protein 1-like [K13449]
- 112277825: nucleoside diphosphate kinase 7-like [K00940; EC 2.7.4.6]
- 112278538: nucleoside diphosphate kinase 3-like [K00940; EC 2.7.4.6]
- 112278779: nucleoside diphosphate kinase 1-like [K00940; EC 2.7.4.6]
- 112279074: nucleoside diphosphate kinase 1-like [K00940; EC 2.7.4.6]
- 112280100: nucleoside diphosphate kinase-like isoform X1 [K00940; EC 2.7.4.6]
- 112289340: uncharacterized protein LOC112289340 [K00940; EC 2.7.4.6]
- 112290442: uncharacterized protein LOC112290442 [K00940; EC 2.7.4.6]
- 112293416: nucleoside diphosphate kinase 3-like isoform X1 [K00940; EC 2.7.4.6]
- 112274183: mitogen-activated protein kinase kinase kinase NPK1-like [K20606; EC 2.7.11.25]
- 112295599: mitogen-activated protein kinase kinase kinase NPK1-like [K20606; EC 2.7.11.25]
- 112295601: mitogen-activated protein kinase kinase kinase NPK1-like [K20606; EC 2.7.11.25]
- 112275192: mitogen-activated protein kinase kinase 3-like isoform X1 [K20607; EC 2.7.12.2]
- 112295467: mitogen-activated protein kinase kinase 3-like [K20607; EC 2.7.12.2]
- 112284802: mitogen-activated protein kinase homolog NTF3-like [K20535; EC 2.7.11.24]
- 112288821: mitogen-activated protein kinase homolog NTF3-like [K20535; EC 2.7.11.24]
- 112280551: ethylene receptor 1-like isoform X1 [K14509; EC 2.7.13.-]
- 112278353: ethylene receptor 2-like [K14509; EC 2.7.13.-]
- 112281468: ethylene receptor 1-like [K14509; EC 2.7.13.-]
- 112281469: ethylene receptor 1-like [K14509; EC 2.7.13.-]
- 112280354: ethylene receptor 2-like [K14509; EC 2.7.13.-]
- 112287835: ethylene receptor 1-like isoform X1 [K14509; EC 2.7.13.-]
- 112290544: ethylene receptor 1-like [K14509; EC 2.7.13.-]
- 112293562: LOW QUALITY PROTEIN: ethylene receptor-like [K14509; EC 2.7.13.-]
- 112289529: serine/threonine-protein kinase EDR1-like isoform X1 [K14510; EC 2.7.11.1]
- 112280080: protein REVERSION-TO-ETHYLENE SENSITIVITY1-like [K20726]
- 112294890: protein REVERSION-TO-ETHYLENE SENSITIVITY1-like isoform X1 [K20726]
- 112273278: copper-transporting ATPase RAN1-like [K17686; EC 7.2.2.8]
- 112278615: copper-transporting ATPase HMA5-like [K17686; EC 7.2.2.8]
- 112285834: copper-transporting ATPase HMA5-like [K17686; EC 7.2.2.8]
- 112286167: copper-transporting ATPase RAN1-like [K17686; EC 7.2.2.8]
- 112288304: copper-transporting ATPase HMA5-like [K17686; EC 7.2.2.8]
- 112287984: copper-transporting ATPase HMA5-like [K17686; EC 7.2.2.8]
- 112287713: copper-transporting ATPase HMA5-like [K17686; EC 7.2.2.8]
- 112288019: copper-transporting ATPase HMA5-like [K17686; EC 7.2.2.8]
- 112287853: copper-transporting ATPase HMA5-like [K17686; EC 7.2.2.8]
- 112288953: copper-transporting ATPase HMA5-like [K17686; EC 7.2.2.8]
- 112292686: copper-transporting ATPase HMA5-like [K17686; EC 7.2.2.8]
- 112275106: copper-transporting ATPase PAA1, chloroplastic-like [K17686; EC 7.2.2.8]
- 112295386: copper-transporting ATPase PAA1, chloroplastic-like [K17686; EC 7.2.2.8]
- 112292972: copper-transporting ATPase PAA2, chloroplastic-like [K17686; EC 7.2.2.8]
- 112276705: mitogen-activated protein kinase kinase 9-like [K20604; EC 2.7.12.2]
- 112286134: mitogen-activated protein kinase kinase 9-like [K20604; EC 2.7.12.2]
- 112284845: ETHYLENE INSENSITIVE 3-like 1 protein [K14514]
- 112288792: ETHYLENE INSENSITIVE 3-like 1 protein [K14514]
- 112281527: EIN3-binding F-box protein 1-like isoform X1 [K14515]
- 112290034: EIN3-binding F-box protein 1-like isoform X1 [K14515]
- 112276470: endochitinase-like [K20547; EC 3.2.1.14]
- 112283224: endochitinase-like [K20547; EC 3.2.1.14]
- 112285454: endochitinase-like [K20547; EC 3.2.1.14]
- 112293014: endochitinase B-like [K20547; EC 3.2.1.14]
- 112279918: transcription factor MYC4-like isoform X1 [K13422]
- 112279920: transcription factor MYC4-like [K13422]
- 112288376: transcription factor MYC3-like isoform X1 [K13422]
- 112290701: transcription factor MYC4-like [K13422]
- 112278016: abscisic acid receptor PYL8-like [K14496]
- 112287042: uncharacterized protein LOC112287042 isoform X1 [K14496]
- 112290496: abscisic acid receptor PYL8-like [K14496]
- 112284842: abscisic acid receptor PYL9-like isoform X1 [K14496]
- 112284218: probable protein phosphatase 2C 51 isoform X1 [K14497; EC 3.1.3.16]
- 112288133: probable protein phosphatase 2C 51 isoform X1 [K14497; EC 3.1.3.16]
- 112282413: serine/threonine-protein kinase SRK2A-like [K14498; EC 2.7.11.1]
- 112282596: serine/threonine-protein kinase SRK2A [K14498; EC 2.7.11.1]
- 112283749: serine/threonine-protein kinase SRK2A-like [K14498; EC 2.7.11.1]
- 112284037: serine/threonine-protein kinase SRK2A-like [K14498; EC 2.7.11.1]
- 112275088: catalase isozyme 2-like [K03781; EC 1.11.1.6]
- 112282106: catalase isozyme 1-like [K03781; EC 1.11.1.6]
- 112290297: uncharacterized protein LOC112290297 [K03781; EC 1.11.1.6]
- 112295083: uncharacterized protein LOC112295083 [K03781; EC 1.11.1.6]
- 112295791: uncharacterized protein LOC112295791 [K03781; EC 1.11.1.6]
- 112295181: catalase isozyme 2-like [K03781; EC 1.11.1.6]
- 112295828: uncharacterized protein LOC112295828 [K03781; EC 1.11.1.6]
- 112273093: calmodulin isoform X1 [K02183]
- 112277343: calmodulin-beta-like [K02183]
- 112276377: calmodulin-like [K02183]
- 112288078: calmodulin-like [K02183]
- 112287868: calmodulin-like [K02183]
- 112291630: calmodulin [K02183]
- 112273003: respiratory burst oxidase homolog protein B-like [K13447; EC 1.6.3.-, 1.11.1.-]
- 112275518: respiratory burst oxidase homolog protein B-like [K13447; EC 1.6.3.-, 1.11.1.-]
- 112276389: respiratory burst oxidase homolog protein D-like isoform X1 [K13447; EC 1.6.3.-, 1.11.1.-]
- 112287224: respiratory burst oxidase homolog protein B-like [K13447; EC 1.6.3.-, 1.11.1.-]
- 112283560: uncharacterized protein LOC112283560 isoform X1 [K20729]
- 112274326: LRR receptor-like serine/threonine-protein kinase ERL1 isoform X1 [K20718; EC 2.7.11.1]
- 112273920: LRR receptor-like serine/threonine-protein kinase ERL1 [K20718; EC 2.7.11.1]
- 112274863: LRR receptor-like serine/threonine-protein kinase ERL1 isoform X1 [K20718; EC 2.7.11.1]
- 112272826: LRR receptor-like serine/threonine-protein kinase ERL1 [K20718; EC 2.7.11.1]
- 112295578: LRR receptor-like serine/threonine-protein kinase ERL1 [K20718; EC 2.7.11.1]
- 112273482: mitogen-activated protein kinase kinase kinase 3-like isoform X1 [K20717; EC 2.7.11.25]
- 112275511: mitogen-activated protein kinase kinase kinase YODA-like [K20717; EC 2.7.11.25]
- 112281955: mitogen-activated protein kinase kinase kinase 3-like isoform X1 [K20717; EC 2.7.11.25]
- 112276971: mitogen-activated protein kinase kinase kinase YODA-like isoform X1 [K20717; EC 2.7.11.25]
- 112285752: mitogen-activated protein kinase kinase kinase 3-like isoform X1 [K20717; EC 2.7.11.25]

The pathway described above: MAPK signaling pathway - plant - Physcomitrium patens (spreading earthmoss)
KEGG pathway ppp04016
Class: Environmental Information Processing > Signal transduction
